# One carbon pool by folate - Burkholderia glumae BGR1
KEGG pathway bgl00670
Organism: Burkholderia glumae BGR1 (Prokaryotes > Bacteria > Betaproteobacteria > Burkholderia)
The steps and any description are KEGG's general ones. This genome's genes are matched to them by orthology.
Class: Metabolism > Metabolism of cofactors and vitamins

Betaine biosynthesis, choline => betaine (module M00555, complete in this genome):
1) Choline => Betaine aldehyde. Choline + Acceptor <=> Betaine aldehyde + Reduced acceptor (R01025, EC 1.1.99.1). Catalysed by choline dehydrogenase: bglu_2g05620.
2) Betaine aldehyde => Betaine. Betaine aldehyde + NAD+ + H2O <=> Betaine + NADH + 2 H+ (R02565, EC 1.2.1.8). Catalysed by betaine-aldehyde dehydrogenase: bglu_2g05630, bglu_2g07610. Alternatively: Betaine aldehyde + NADP+ + H2O <=> Betaine + NADPH + 2 H+ (R02566, EC 1.2.1.8). Catalysed by betaine-aldehyde dehydrogenase: bglu_2g05630, bglu_2g07610.

C1-unit interconversion, prokaryotes (module M00140, partly present):
1) Tetrahydrofolate <=> 5,10-Methylenetetrahydrofolate. 5,10-Methylenetetrahydrofolate + Glycine + H2O <=> Tetrahydrofolate + L-Serine (R00945, EC 2.1.2.1). Catalysed by glycine hydroxymethyltransferase: bglu_1g06780, bglu_2g03230.
2) 5,10-Methylenetetrahydrofolate <=> 5,10-Methenyltetrahydrofolate. 5,10-Methylenetetrahydrofolate + NADP+ <=> 5,10-Methenyltetrahydrofolate + NADPH (R01220, EC 1.5.1.5). Catalysed by methylenetetrahydrofolate dehydrogenase (NADP+) / methenyltetrahydrofolate cyclohydrolase: bglu_1g24840.
3) 5,10-Methenyltetrahydrofolate <=> 10-Formyltetrahydrofolate. 5,10-Methenyltetrahydrofolate + H2O <=> 10-Formyltetrahydrofolate + H+ (R01655, EC 3.5.4.9). Catalysed by methylenetetrahydrofolate dehydrogenase (NADP+) / methenyltetrahydrofolate cyclohydrolase: bglu_1g24840.
4) 10-Formyltetrahydrofolate <=> Tetrahydrofolate. Reaction R00943. No gene is listed for this step.

Methionine degradation (module M00035, partly present):
1) L-Methionine => S-Adenosyl-L-methionine. Orthophosphate + Diphosphate + S-Adenosyl-L-methionine <=> ATP + L-Methionine + H2O (R00177, EC 2.5.1.6). Catalysed by S-adenosylmethionine synthetase: bglu_1g33680.
2) S-Adenosyl-L-methionine => S-Adenosyl-L-homocysteine. S-Adenosyl-L-methionine + DNA cytosine <=> S-Adenosyl-L-homocysteine + 5-Methylcytosine in DNA (R04858, EC 2.1.1.37). Catalysed by DNA (cytosine-5)-methyltransferase 1: bglu_1g01510, bglu_1g20880.
3) S-Adenosyl-L-homocysteine => L-Homocysteine. S-Adenosyl-L-homocysteine + H2O <=> Adenosine + L-Homocysteine (R00192, EC 3.13.2.1). Catalysed by adenosylhomocysteinase: bglu_1g01990.
4) L-Serine + L-Homocysteine => L-Cystathionine. Reaction R01290. No gene is listed for this step.

Further reactions:
* 5-Methyltetrahydrofolate <=> Tetrahydrofolate. 5-Methyltetrahydrofolate + L-Homocysteine <=> Tetrahydrofolate + L-Methionine (R00946, EC 2.1.1.13). Catalysed by 5-methyltetrahydrofolate--homocysteine methyltransferase: bglu_1g32280, bglu_1g32290.
* Tetrahydrofolate <=> 5,10-Methylenetetrahydrofolate. [Protein]-S8-aminomethyldihydrolipoyllysine + Tetrahydrofolate <=> Dihydrolipoylprotein + 5,10-Methylenetetrahydrofolate + Ammonia (R04125, EC 2.1.2.10). Catalysed by glycine cleavage system T protein (aminomethyltransferase): bglu_1g01030.
* 5,10-Methylenetetrahydrofolate <=> Dihydrofolate. dUMP + 5,10-Methylenetetrahydrofolate <=> Dihydrofolate + dTMP (R02101, EC 2.1.1.45). Catalysed by thymidylate synthase: bglu_1g09170, bglu_2g17520.
* Dihydrofolate <=> Tetrahydrofolate. Tetrahydrofolate + NAD+ <=> Dihydrofolate + NADH + H+ (R00936, EC 1.5.1.3). Catalysed by dihydrofolate reductase: bglu_1g09160.
* Dihydrofolate <=> Tetrahydrofolate. Tetrahydrofolate + NADP+ <=> Dihydrofolate + NADPH + H+ (R00939, EC 1.5.1.3). Catalysed by dihydrofolate reductase: bglu_1g09160.
* 5,10-Methylenetetrahydrofolate => 5-Methyltetrahydrofolate. 5-Methyltetrahydrofolate + NAD+ <=> 5,10-Methylenetetrahydrofolate + NADH + H+ (R07168, EC 1.5.1.54). Catalysed by methylenetetrahydrofolate reductase (NADH): bglu_1g02010.
* 5,10-Methenyltetrahydrofolate => Folinic acid. Folinic acid <=> 5,10-Methenyltetrahydrofolate + H2O (R02300, EC 2.1.2.10). Catalysed by glycine cleavage system T protein (aminomethyltransferase): bglu_1g01030.
* Folinic acid => 5,10-Methenyltetrahydrofolate. ATP + Folinic acid + H+ <=> ADP + Orthophosphate + 5,10-Methenyltetrahydrofolate (R02301, EC 6.3.3.2). Catalysed by 5-formyltetrahydrofolate cyclo-ligase: bglu_1g33250.
* 5,10-Methenyltetrahydrofolate => Tetrahydrofolate. 5'-Phosphoribosylglycinamide + 5,10-Methenyltetrahydrofolate + H2O <=> 5'-Phosphoribosyl-N-formylglycinamide + Tetrahydrofolate (R04326, EC 2.1.2.2). Catalysed by phosphoribosylglycinamide formyltransferase 1: bglu_1g28750.
* 10-Formyltetrahydrofolate => Tetrahydrofolate. 10-Formyltetrahydrofolate + H2O <=> Formate + Tetrahydrofolate (R00944, EC 3.5.1.10). Catalysed by formyltetrahydrofolate deformylase: bglu_1g16780, bglu_1g31110, bglu_2g05930.
* 10-Formyltetrahydrofolate <=> Tetrahydrofolate. 10-Formyltetrahydrofolate + 5'-Phosphoribosylglycinamide <=> Tetrahydrofolate + 5'-Phosphoribosyl-N-formylglycinamide (R04325, EC 2.1.2.2). Catalysed by phosphoribosylglycinamide formyltransferase 1: bglu_1g28750.
* 10-Formyltetrahydrofolate <=> Tetrahydrofolate. 10-Formyltetrahydrofolate + 1-(5'-Phosphoribosyl)-5-amino-4-imidazolecarboxamide <=> Tetrahydrofolate + 1-(5'-Phosphoribosyl)-5-formamido-4-imidazolecarboxamide (R04560, EC 2.1.2.3). Catalysed by phosphoribosylaminoimidazolecarboxamide formyltransferase / IMP cyclohydrolase: bglu_1g05810.
* Folate => Tetrahydrofolate. Tetrahydrofolate + 2 NAD+ <=> Folate + 2 NADH + 2 H+ (R00937, EC 1.5.1.3). Catalysed by dihydrofolate reductase: bglu_1g09160.
* Folate => Tetrahydrofolate. Tetrahydrofolate + 2 NADP+ <=> Folate + 2 NADPH + 2 H+ (R00940, EC 1.5.1.3). Catalysed by dihydrofolate reductase: bglu_1g09160.
* Folate <=> Dihydrofolate. Dihydrofolate + NAD+ <=> Folate + NADH + H+ (R02235, EC 1.5.1.3). Catalysed by dihydrofolate reductase: bglu_1g09160.
* Folate <=> Dihydrofolate. Dihydrofolate + NADP+ <=> Folate + NADPH + H+ (R02236, EC 1.5.1.3). Catalysed by dihydrofolate reductase: bglu_1g09160.

Other genes on the map:
* bglu_1g01010: Glycine dehydrogenase [K00281; EC 1.4.4.2]
* bglu_1g19920: Dihydrolipoamide dehydrogenase [K00382; EC 1.8.1.4]
* bglu_1g24790: Dihydrolipoamide dehydrogenase [K00382; EC 1.8.1.4]
* bglu_2g02670: dihydrolipoamide dehydrogenase [K00382; EC 1.8.1.4]
* bglu_1g01020: Glycine cleavage system H protein [K02437]

Modules complete in this genome:
* Tetrahydrofolate biosynthesis, GTP => THF (M00126)
* Betaine biosynthesis, choline => betaine (M00555)
* Glycine cleavage system (M00621)
